Pathway: Riboflavin metabolism - Campylobacter blaseri
KEGG pathway cbla00740
Organism: Campylobacter blaseri (Prokaryotes > Bacteria > Campylobacterota > Campylobacter)
Derived from the reference map by orthology, which does not show that the pathway is active here.
Class: Metabolism > Metabolism of cofactors and vitamins

Riboflavin biosynthesis, plants and bacteria, GTP => riboflavin/FMN/FAD (module M00125, partly present)
(1) GTP => 2,5-Diamino-6-(5-phospho-D-ribosylamino)pyrimidin-4(3H)-one. GTP + 4 H2O <=> Formate + 2,5-Diamino-6-(5-phospho-D-ribosylamino)pyrimidin-4(3H)-one + 2 Orthophosphate (R00425, EC 3.5.4.25). Catalysed by GTP cyclohydrolase II: ribA (CBLAS_0421); 3,4-dihydroxy 2-butanone 4-phosphate synthase / GTP cyclohydrolase II: ribAB (CBLAS_1066).
(2) 2,5-Diamino-6-(5-phospho-D-ribosylamino)pyrimidin-4(3H)-one => 5-Amino-6-(5'-phosphoribosylamino)uracil. 2,5-Diamino-6-(5-phospho-D-ribosylamino)pyrimidin-4(3H)-one + H2O <=> 5-Amino-6-(5'-phosphoribosylamino)uracil + Ammonia (R03459, EC 3.5.4.26). Catalysed by diaminohydroxyphosphoribosylaminopyrimidine deaminase / 5-amino-6-(5-phosphoribosylamino)uracil reductase: ribD (CBLAS_1497).
(3) 5-Amino-6-(5'-phosphoribosylamino)uracil => 5-Amino-6-(5'-phospho-D-ribitylamino)uracil. 5-Amino-6-(5'-phospho-D-ribitylamino)uracil + NADP+ <=> 5-Amino-6-(5'-phosphoribosylamino)uracil + NADPH + H+ (R03458, EC 1.1.1.193). Catalysed by diaminohydroxyphosphoribosylaminopyrimidine deaminase / 5-amino-6-(5-phosphoribosylamino)uracil reductase: ribD.
(4) 5-Amino-6-(5'-phospho-D-ribitylamino)uracil => 5-Amino-6-(1-D-ribitylamino)uracil. Reaction R07280. No gene is listed for this step.
(5) New starting compound: D-Ribulose 5-phosphate => L-3,4-Dihydroxybutan-2-one 4-phosphate. D-Ribulose 5-phosphate <=> L-3,4-Dihydroxybutan-2-one 4-phosphate + Formate (R07281, EC 4.1.99.12). Catalysed by 3,4-dihydroxy 2-butanone 4-phosphate synthase / GTP cyclohydrolase II: ribAB.
(6) 5-Amino-6-(1-D-ribitylamino)uracil + L-3,4-Dihydroxybutan-2-one 4-phosphate => 6,7-Dimethyl-8-(D-ribityl)lumazine. 5-Amino-6-(1-D-ribitylamino)uracil + L-3,4-Dihydroxybutan-2-one 4-phosphate <=> 6,7-Dimethyl-8-(D-ribityl)lumazine + 2 H2O + Orthophosphate (R04457, EC 2.5.1.78). Catalysed by 6,7-dimethyl-8-ribityllumazine synthase: ribH (CBLAS_0346).
(7) 6,7-Dimethyl-8-(D-ribityl)lumazine => Riboflavin. 2 6,7-Dimethyl-8-(D-ribityl)lumazine <=> Riboflavin + 5-Amino-6-(1-D-ribitylamino)uracil (R00066, EC 2.5.1.9). Catalysed by riboflavin synthase: ribE (CBLAS_0408).
(8) Riboflavin => FMN. ATP + Riboflavin <=> ADP + FMN (R00549, EC 2.7.1.26). Catalysed by riboflavin kinase / FMN adenylyltransferase: ribF (CBLAS_0658).
(9) FMN => FAD. ATP + FMN <=> Diphosphate + FAD (R00161, EC 2.7.7.2). Catalysed by riboflavin kinase / FMN adenylyltransferase: ribF.

Further reactions
Prenol => Dimethylallyl phosphate. Prenol + ATP <=> Dimethylallyl phosphate + ADP (R12897, EC 2.7.1.-). Catalysed by hydroxyethylthiazole kinase: thiM (CBLAS_1580).
